GDP-alpha-D-mannose biosynthesis in Pichia membranifaciens

Class: Nucleotide-sugar biosynthesis. Proteins placed by automatic annotation (unreviewed entries).

Sub-pathway: alpha-D-mannose 1-phosphate from D-fructose 6-phosphate
Step 1 of 2: mannose-6-phosphate isomerase (EC 5.3.1.8). Genes: PMKS-001457 (A0A1Q2YEM3)
  D-mannose 6-phosphate = D-fructose 6-phosphate [RHEA:12356]
Step 2 of 2: phosphomannomutase (EC 5.4.2.8). Genes: PMKS-003949 (A0A1Q2YLQ0)
  alpha-D-mannose 1-phosphate = D-mannose 6-phosphate [RHEA:11140]

Sub-pathway: GDP-alpha-D-mannose from alpha-D-mannose 1-phosphate (GTP route)
Step 1 of 1: mannose-1-phosphate guanylyltransferase (EC 2.7.7.13). Genes: PMKS-003211 (A0A1Q2YJI7)
  alpha-D-mannose 1-phosphate + GTP + H(+) = GDP-alpha-D-mannose + diphosphate [RHEA:15229]
